Cholesterol metabolism in Lachnospiraceae nov ERR2230113
Subsystem of AGORA2 Lachnospiraceae nov ERR2230113, a genome-scale metabolic model of Lachnospiraceae nov ERR2230113, version 2.01. It holds 4 reactions and 4 genes.
Reactions are grouped by the subsystem they have in other AGORA2 strains.

1. Dimethylallyltranstransferase (DMATT), EC 2.5.1.1
   Dimethylallyl diphosphate + Isopentenyl diphosphate => Geranyl diphosphate + Diphosphate  (cytoplasm)
   Genes: unknown genes and ERR2230113.contigs.RAST.CDS.776

2. Geranyltranstransferase (GRTT), EC 2.5.1.10
   Geranyl diphosphate + Isopentenyl diphosphate => Farnesyl diphosphate + Diphosphate  (cytoplasm)
   Genes: unknown gene and ERR2230113.contigs.RAST.CDS.776 and unknown genes

3. Farnesyltranstransferase (FRTT), EC 2.5.1.29
   Farnesyl diphosphate + Isopentenyl diphosphate => 2-trans,6-trans,10-trans-geranylgeranyl diphosphate(3-) + Diphosphate  (cytoplasm)
   Genes: ERR2230113.contigs.RAST.CDS.1360

4. Farnesyltranstransferase (Trans, Trans, Cis-Geranylgeranyl Diphosphate-Generating) (FT), EC 2.5.1.-
   Farnesyl diphosphate + Isopentenyl diphosphate => Diphosphate + trans,trans,cis-Geranylgeranyl diphosphate  (cytoplasm)
   Genes: ERR2230113.contigs.RAST.CDS.2756 or ERR2230113.contigs.RAST.CDS.3150

Genes: ERR2230113.contigs.RAST.CDS.776, ERR2230113.contigs.RAST.CDS.1360, ERR2230113.contigs.RAST.CDS.2756, ERR2230113.contigs.RAST.CDS.3150